ethylene biosynthesis II (microbes) in Minicystis rosea
Subsystem of Minicystis-rosea (paromita98/RECONSTRUCTION-OF-GENOME-SCALE-METABOLIC-MODEL), a genome-scale metabolic model of Minicystis rosea. It holds 7 reactions and 1 gene.

1. L-Glutamate 5-semialdehyde:NAD+ oxidoreductase, EC 1.2.1.88, 1.5.1.12
   H2O + NAD + L-Glutamate5-semialdehyde -> 2 H+ + NADH + L-Glutamate  (cytosol)
   Genes: NZ_CP016211_1_4796841_4798304

2. L-glutamate 5-semialdehyde dehydratase (spontaneous)
   L-Glutamate5-semialdehyde -> H+ + H2O + 1-Pyrroline-5-carboxylate  (cytosol)

3. (S)-1-pyrroline-5-carboxylate:NAD+ oxidoreductase, EC 1.2.1.88, 1.5.1.12
   2 H2O + NAD + 1-Pyrroline-5-carboxylate -> H+ + NADH + L-Glutamate  (cytosol)
   Genes: NZ_CP016211_1_4796841_4798304

4. (S)-1-pyrroline-5-carboxylate:NADP+ oxidoreductase, EC 1.2.1.88, 1.5.1.12
   2 H2O + NADP + 1-Pyrroline-5-carboxylate -> H+ + L-Glutamate + NADPH  (cytosol)
   Genes: NZ_CP016211_1_4796841_4798304

5. L-1-Pyrroline-3-hydroxy-5-carboxylate:NAD+ oxidoreductase, EC 1.2.1.88, 1.5.1.12
   2 H2O + NAD + 3-Hydroxy-L-1-pyrroline-5-carboxylate <-> H+ + NADH + 4-Hydroxy-L-glutamate  (cytosol)
   Genes: NZ_CP016211_1_4796841_4798304

6. L-1-Pyrroline-3-hydroxy-5-carboxylate:NADP+ oxidoreductase, EC 1.2.1.88, 1.5.1.12
   2 H2O + NADP + 3-Hydroxy-L-1-pyrroline-5-carboxylate <-> H+ + NADPH + 4-Hydroxy-L-glutamate  (cytosol)
   Genes: NZ_CP016211_1_4796841_4798304

7. L-erythro-4-Hydroxyglutamate:NAD+ oxidoreductase, EC 1.2.1.88, 1.5.1.12
   2 H+ + NADH + 4-Hydroxy-L-glutamate <-> H2O + NAD + L-4-Hydroxyglutamatesemialdehyde  (cytosol)
   Genes: NZ_CP016211_1_4796841_4798304